RNA processing > RNA 3'-end processing > mRNA polyadenylation > Cleavage and Polyadenylation Specificity Factor (CPSF) complex > ubiquitin ligase component PQT3/MPE1
Lactuca sativa, MapMan bin assignment (PLAZA 5.0)

Identifier: 16.3.1.2.8
Parent bin: RNA processing > RNA 3'-end processing > mRNA polyadenylation > Cleavage and Polyadenylation Specificity Factor (CPSF) complex

Genes assigned to this bin (1):
- Lsat_1_v5_gn_6_92441
